Organism: Listeria fleischmannii 1991. Proteins placed by automatic annotation (unreviewed entries).

Sub-pathway: UDP-alpha-D-glucuronate from UDP-alpha-D-glucose
Step 1 of 1: UDP-glucose 6-dehydrogenase (EC 1.1.1.22). Genes: X560_2055 (A0A0J8GCY3)
  UDP-alpha-D-glucose + 2 NAD(+) + H2O = UDP-alpha-D-glucuronate + 2 NADH + 3 H(+) [RHEA:23596]

Pathway: UDP-alpha-D-glucuronate biosynthesis (nucleotide-sugar biosynthesis) in Listeria fleischmannii 1991.
